# Chromatin organisation > post-translational histone modification > histone acetylation > NuA4 histone acetyltransferase complex > TINTIN module > methylation reader component MRG

Organism: Utricularia gibba
Source: MapMan bin assignment (PLAZA 5.0)

Genes assigned to this bin (2):
- unitig_22.g6768
- unitig_748.g7265

Identifier: 12.3.1.1.3.2
Parent bin: Chromatin organisation > post-translational histone modification > histone acetylation > NuA4 histone acetyltransferase complex > TINTIN module
